Organism: Lotus japonicus
Source: MapMan bin assignment (PLAZA 5.0)

EIF1 assembly factor activity (7):
Lj1g0004347, Lj3g0008462, Lj3g0012382, Lj3g0023085, Lj3g0026564, Lj6g0005421, LjContig00272g0018972

EIF2 Met-tRNA binding factor activity (22):
Lj1g0024446, Lj3g0001023, Lj4g0004497, Lj1g0000550, Lj1g0017186, Lj3g0013265, Lj3g0017553, Lj3g0005693, Lj6g0006526, Lj1g0023220, Lj2g0001107, Lj6g0010074, Lj1g0024577, Lj4g0016406, Lj5g0001865, Lj5g0021090, LjContig00141g0004849, Lj1g0011634, Lj6g0018593, Lj2g0013897, Lj1g0016551, Lj1g0020022

EIF3 binding (16):
Lj1g0002470, Lj1g0003503, Lj1g0008805, Lj1g0009588, Lj1g0019307, Lj1g0021618, Lj1g0023209, Lj2g0003959, Lj2g0006781, Lj2g0017658, Lj4g0000458, Lj5g0007003, Lj5g0010982, Lj6g0024956, Lj6g0027126, LjContig00408g0010327

MapMan bin: Protein biosynthesis > translation initiation > Pre-Initiation Complex (PIC) module
Identifier: 17.4.1
Parent bin: Protein biosynthesis > translation initiation
Child terms with annotated genes: Protein biosynthesis > translation initiation > Pre-Initiation Complex (PIC) module > eIF1 PIC assembly factor activity (7); Protein biosynthesis > translation initiation > Pre-Initiation Complex (PIC) module > eIF2 Met-tRNA binding factor activity (22); Protein biosynthesis > translation initiation > Pre-Initiation Complex (PIC) module > eIF3 mRNA-to-PIC binding complex (16)
